Pathway: D-Amino acid metabolism - Allocoprobacillus halotolerans
KEGG pathway ahq00470
Organism: Allocoprobacillus halotolerans (Prokaryotes > Bacteria > other Bacillota > Allocoprobacillus)
Derived from the reference map by orthology, which does not show that the pathway is active here.
Class: Metabolism > Metabolism of other amino acids

Reactions
- L-Alanine <=> D-Alanine (R00401, EC 5.1.1.1). Catalysed by alanine racemase: alr (NMU03_12425), vanT (NMU03_13425).
- D-Alanine => D-Alanyl-D-alanine. ATP + 2 D-Alanine <=> ADP + Orthophosphate + D-Alanyl-D-alanine (R01150, EC 6.3.2.4). Catalysed by D-alanine-D-alanine ligase: NMU03_08940, NMU03_10270.
- L-Glutamate <=> D-Glutamate (R00260, EC 5.1.1.3). Catalysed by glutamate racemase: murI (NMU03_14530).
- LL-2,6-Diaminoheptanedioate <=> meso-2,6-Diaminoheptanedioate (R02735, EC 5.1.1.7). Catalysed by diaminopimelate epimerase: dapF (NMU03_01750).
- meso-2,6-Diaminoheptanedioate => L-Lysine. meso-2,6-Diaminoheptanedioate <=> L-Lysine + CO2 (R00451, EC 4.1.1.20). Catalysed by diaminopimelate decarboxylase: lysA (NMU03_06300).
